EMBL GEMs Lutibacter maritimus DSM 24450: Murein Recycling
Organism: Lutibacter maritimus DSM 24450
30 reactions and 15 genes.
The model file names no subsystems; reactions are grouped by the subsystem or pathway that their identifiers have in BiGG, VMH, KEGG or MetaCyc, so a group may be only a fragment of its pathway.

reaction | equation | compartment | EC | gene rule | PMID
ALAALAD: D-alanine-D-alanine dipeptidase | D-Alanyl-D-alanine + H2O => 2 D-Alanine | cytosol | 3.4.13.22 | WP_090229791.1 | -
ALAGLUE: L-alanyl-gamma-glutamate epimerase | L-alanine-D-glutamate <=> L-alanine-L-glutamate | cytosol | 5.1.1.20 | WP_090226436.1 | -
LALGP: L-alanyl-gamma-L-glutamate peptidase | L-alanine-L-glutamate + H2O => L-Alanine + L-Glutamate | cytosol | 3.4.13.18 | WP_090228071.1 | -
MDDEP4pp: Murein D,D-endopeptidase (murein4px4px4p) (periplasm) | H2O + Three disacharide linked murein units (tetrapeptide crosslinked tetrapeptide (A2pm->D-ala) & tetrapeptide corsslinked tetrapeptide (A2pm->D-ala)) (middle of chain) => Three disacharide linked murein units (tetrapeptide crosslinked tetrapeptide (A2pm->D-ala), one uncrosslinked tetrapaptide) (middle of chain) | periplasm | - | - | -
MLTGY4pp: Murein lytic transglycosylase (murein4px4p4p) (periplasm) | Three disacharide linked murein units (tetrapeptide crosslinked tetrapeptide (A2pm->D-ala), one uncrosslinked tetrapaptide) (middle of chain) => N-Acetyl-D-glucosamine(anhydrous)N-Acetylmuramyl-tetrapeptide + Two disacharide linked murein units, tetrapeptide corsslinked tetrapeptide (A2pm->D-ala) (middle of chain) | periplasm | - | WP_090223520.1 | -
AGM4PApp: N-Acetyl-D-glucosamine(anhydrous)N-Acetylmuramyl-tetrapeptide amidase (periplasm) | N-Acetyl-D-glucosamine(anhydrous)N-Acetylmuramyl-tetrapeptide + H2O => L-alanine-D-glutamate-meso-2,6-diaminoheptanedioate-D-alanine + N-Acetyl-D-glucosamine(anhydrous)N-Acetylmuramic acid | periplasm | - | WP_090228223.1 | -
4PEPTabcpp: Tetrapeptide (LalaDgluMdapDala) transport via ABC system (periplasm) | ATP [cytosol] + H2O [cytosol] + L-alanine-D-glutamate-meso-2,6-diaminoheptanedioate-D-alanine [periplasm] => L-alanine-D-glutamate-meso-2,6-diaminoheptanedioate-D-alanine [cytosol] + ADP [cytosol] + H+ [cytosol] + Phosphate [cytosol] | several | - | - | -
4PCP: Tetrapeptide L,D-carboxypeptidase | L-alanine-D-glutamate-meso-2,6-diaminoheptanedioate-D-alanine + H2O => L-alanine-D-glutamate-meso-2,6-diaminoheptanedioate + D-Alanine | cytosol | - | WP_090223875.1 | -
UM3PL: UDP-N-acetylmuramate:L-alanyl-gamma-D-glutamyl-meso-diaminopimelate ligase | L-alanine-D-glutamate-meso-2,6-diaminoheptanedioate + ATP + UDP-N-acetylmuramate => ADP + H+ + Phosphate + UDP-N-acetylmuramoyl-L-alanyl-D-gamma-glutamyl-meso-2,6-diaminopimelate | cytosol | - | WP_090226493.1 | -
UM4PL: UDP-N-acetylmuramate:L-alanyl-gamma-D-glutamyl-meso-diaminopimelate-D-alanine ligase | L-alanine-D-glutamate-meso-2,6-diaminoheptanedioate-D-alanine + ATP + UDP-N-acetylmuramate => ADP + H+ + Phosphate + UDP-N-acetylmuramoyl-L-alanyl-D-gamma-glutamyl-meso-2,6-diaminopimelate-D-alanine | cytosol | - | WP_090226493.1 | -
UM4PCP: UDP-N-acetylmuramoyl-L-alanyl-D-gamma-glutamyl-meso-2,6-diaminopimelate-D-alanine L,D-carboxypeptidase | H2O + UDP-N-acetylmuramoyl-L-alanyl-D-gamma-glutamyl-meso-2,6-diaminopimelate-D-alanine => D-Alanine + UDP-N-acetylmuramoyl-L-alanyl-D-gamma-glutamyl-meso-2,6-diaminopimelate | cytosol | - | WP_090223875.1 | -
AGMt2pp: GlcNAc-anhMurNAc transport in via proton symport (periplasm) | N-Acetyl-D-glucosamine(anhydrous)N-Acetylmuramic acid [periplasm] + H+ [periplasm] => N-Acetyl-D-glucosamine(anhydrous)N-Acetylmuramic acid [cytosol] + H+ [cytosol] | several | - | - | -
AGMH: N-Acetyl-D-glucosamine(anhydrous)N-Acetylmuramyl beta -1,4-N-acetylglucosaminidase | N-Acetyl-D-glucosamine(anhydrous)N-Acetylmuramic acid + H2O => N-Acetyl-D-glucosamine + 1,6-anhydrous-N-Acetylmuramate | cytosol | - | - | -
ACGAMK: N-acetylglucosamine kinase | N-Acetyl-D-glucosamine + ATP => N-Acetyl-D-glucosamine 6-phosphate + ADP + H+ | cytosol | 2.7.1.59 | - | -
ANHMK: 1,6-anhydrous-N-Acetylmuramate kinase | 1,6-anhydrous-N-Acetylmuramate + ATP + H2O => N-acetylmuramate 6-phosphate + ADP + H+ | cytosol | - | WP_090228616.1 | -
AGM4Pt2pp: GlcNAc-anhMurNAc tetrapeptide transport in via proton symport (periplasm) | N-Acetyl-D-glucosamine(anhydrous)N-Acetylmuramyl-tetrapeptide [periplasm] + H+ [periplasm] => N-Acetyl-D-glucosamine(anhydrous)N-Acetylmuramyl-tetrapeptide [cytosol] + H+ [cytosol] | several | - | - | -
AGM4PA: N-Acetyl-D-glucosamine(anhydrous)N-Acetylmuramyl-tetrapeptide amidase | N-Acetyl-D-glucosamine(anhydrous)N-Acetylmuramyl-tetrapeptide + H2O => L-alanine-D-glutamate-meso-2,6-diaminoheptanedioate-D-alanine + N-Acetyl-D-glucosamine(anhydrous)N-Acetylmuramic acid | cytosol | - | WP_090228223.1 | -
AGM4PCP: N-Acetyl-D-glucosamine(anhydrous)N-Acetylmuramyl-tetrapeptide L,D-carboxypeptidase | N-Acetyl-D-glucosamine(anhydrous)N-Acetylmuramyl-tetrapeptide + H2O => D-Alanine + N-Acetyl-D-glucosamine(anhydrous)N-Acetylmuramyl-tripeptide | cytosol | - | WP_090223875.1 | -
AGM3PA: N-Acetyl-D-glucosamine(anhydrous)N-Acetylmuramyl-tripeptide amidase | N-Acetyl-D-glucosamine(anhydrous)N-Acetylmuramyl-tripeptide + H2O => L-alanine-D-glutamate-meso-2,6-diaminoheptanedioate + N-Acetyl-D-glucosamine(anhydrous)N-Acetylmuramic acid | cytosol | - | WP_090228223.1 | -
AGM4PH: N-Acetyl-D-glucosamine(anhydrous)N-Acetylmuramyl-tetrapeptide beta -1,4-N-acetylglucosaminidase | N-Acetyl-D-glucosamine(anhydrous)N-Acetylmuramyl-tetrapeptide + H2O => N-Acetyl-D-glucosamine + 1,6-anhydrous-N-Acetylmuramyl-tetrapeptide | cytosol | - | - | -
AM4PA: Anhydrous-N-Acetylmuramyl-tetrapeptide amidase | 1,6-anhydrous-N-Acetylmuramyl-tetrapeptide + H2O => L-alanine-D-glutamate-meso-2,6-diaminoheptanedioate-D-alanine + 1,6-anhydrous-N-Acetylmuramate | cytosol | - | WP_090228223.1 | -
AM4PCP: Anhydrous-N-Acetylmuramyl-tetrapeptide L,D-carboxypeptidase | 1,6-anhydrous-N-Acetylmuramyl-tetrapeptide + H2O => D-Alanine + 1,6-anhydrous-N-Acetylmuramyl-tripeptide | cytosol | - | WP_090223875.1 | -
AM3PA: Anhydrous-N-Acetylmuramyl-tripeptide amidase | 1,6-anhydrous-N-Acetylmuramyl-tripeptide + H2O => L-alanine-D-glutamate-meso-2,6-diaminoheptanedioate + 1,6-anhydrous-N-Acetylmuramate | cytosol | - | WP_090228223.1 | -
MDDEP1pp: Murein D,D-endopeptidase (murein4px4p) (periplasm) | H2O + Two disacharide linked murein units, tetrapeptide corsslinked tetrapeptide (A2pm->D-ala) (middle of chain) => Two linked disacharide tetrapeptide murein units (uncrosslinked, middle of chain) | periplasm | - | - | -
MLTGY1pp: Murein lytic transglycosylase (murein4p4p) (periplasm) | Two linked disacharide tetrapeptide murein units (uncrosslinked, middle of chain) => 2 N-Acetyl-D-glucosamine(anhydrous)N-Acetylmuramyl-tetrapeptide | periplasm | - | WP_090223520.1 | -
MLDEP1pp: Murein L,D-endopeptidase (murein3px3p) (periplasm) | H2O + Two disacharide linked murein units, tripeptide crosslinked tripeptide (A2pm->A2pm) (middle of chain) => Two linked disacharide tripeptide murein units (uncrosslinked, middle of chain) | periplasm | - | WP_090221861.1 or WP_090221864.1 or WP_090223710.1 or WP_090224768.1 or WP_090225707.1 or WP_090227392.1 or WP_090227452.1 | -
MLTGY3pp: Murein lytic transglycosylase (murein3p3p) (periplasm) | Two linked disacharide tripeptide murein units (uncrosslinked, middle of chain) => 2 N-Acetyl-D-glucosamine(anhydrous)N-Acetylmuramyl-tripeptide | periplasm | - | WP_090223520.1 | -
AGM3Pt2pp: GlcNAc-anhMurNAc tripeptide transport in via proton symport (periplasm) | N-Acetyl-D-glucosamine(anhydrous)N-Acetylmuramyl-tripeptide [periplasm] + H+ [periplasm] => N-Acetyl-D-glucosamine(anhydrous)N-Acetylmuramyl-tripeptide [cytosol] + H+ [cytosol] | several | - | - | -
MLDEP2pp: Murein L,D-endopeptidase (murein5px3p) (periplasm) | H2O + Two disacharide linked murein units, pentapeptide corsslinked tripeptide (A2pm->A2pm) (middle of chain) => Two linked disacharide pentapeptide and tripeptide murein units (uncrosslinked, middle of chain) | periplasm | - | WP_090221861.1 or WP_090221864.1 or WP_090223710.1 or WP_090224768.1 or WP_090225707.1 or WP_090227392.1 or WP_090227452.1 | -
MLTGY2pp: Murein lytic transglycosylase (murein4p3p) (periplasm) | Two linked disacharide tetrapeptide and tripeptide murein units (uncrosslinked, middle of chain) => N-Acetyl-D-glucosamine(anhydrous)N-Acetylmuramyl-tripeptide + N-Acetyl-D-glucosamine(anhydrous)N-Acetylmuramyl-tetrapeptide | periplasm | - | WP_090223520.1 | -

Genes: WP_090223875.1, WP_090228223.1, WP_090229791.1, WP_090226436.1, WP_090228616.1, WP_090228071.1, WP_090221861.1, WP_090221864.1, WP_090223710.1, WP_090224768.1, WP_090225707.1, WP_090227392.1, WP_090227452.1, WP_090223520.1, WP_090226493.1